Folate transport and metabolism - Streptococcus sobrinus
KEGG pathway ssob04981
Organism: Streptococcus sobrinus (Prokaryotes > Bacteria > Bacilli > Streptococcus)
Derived from the reference map by orthology, which does not show that the pathway is active here.
Class: Organismal Systems > Digestive system

[Genes]
* DK181_10070: 5-formyltetrahydrofolate cyclo-ligase [K01934; EC 6.3.3.2]
* DK181_05740: dihydrofolate reductase [K00287; EC 1.5.1.3]
* glyA (DK181_05235): serine hydroxymethyltransferase [K00600; EC 2.1.2.1]
* DK181_05745: thymidylate synthase [K00560; EC 2.1.1.45]
* DK181_05715: homocysteine S-methyltransferase [K00547; EC 2.1.1.10]
